EMBL GEMs Legionella clemsonensis CDC D5610: Transport, Outer Membrane Porin
Organism: Legionella clemsonensis CDC D5610
66 reactions and 2 genes.
The model file names no subsystems; reactions are grouped by the subsystem or pathway that their identifiers have in BiGG, VMH, KEGG or MetaCyc, so a group may be only a fragment of its pathway.

1. (R)-Propane-1,2-diol transport via diffusion (extracellular to periplasm)
   (R)-Propane-1,2-diol [extracellular space] <-> (R)-Propane-1,2-diol [periplasm]

2. 4-aminobutyrate transport via diffusion (extracellular to periplasm)
   4-Aminobutanoate [extracellular space] <-> 4-Aminobutanoate [periplasm]

3. Acetate transport via diffusion (extracellular to periplasm)
   Acetate [extracellular space] <-> Acetate [periplasm]
   Genes: WP_094090445.1

4. Adenine transport via diffusion (extracellular to periplasm)
   Adenine [extracellular space] <-> Adenine [periplasm]

5. D-alanyl-D-alanine (DalaDala) transport via diffusion (extracellular to periplasm)
   D-Alanyl-D-alanine [extracellular space] <-> D-Alanyl-D-alanine [periplasm]

6. GlcNAc-anhMurNAc transport via diffusion (extracellular to periplasm)
   N-Acetyl-D-glucosamine(anhydrous)N-Acetylmuramic acid [extracellular space] <-> N-Acetyl-D-glucosamine(anhydrous)N-Acetylmuramic acid [periplasm]

7. L-arabinose transport via diffusion (extracellular to periplasm)
   L-Arabinose [extracellular space] <-> L-Arabinose [periplasm]

8. L-asparagine transport via diffusion (extracellular to periplasm)
   L-Asparagine [extracellular space] <-> L-Asparagine [periplasm]

9. Arsenite transport via diffusion (extracellular to periplasm)
   Arsenite [extracellular space] <-> Arsenite [periplasm]

10. Butyrate transport via diffusion (extracellular to periplasm)
   Butyrate (n-C4:0) [extracellular space] <-> Butyrate (n-C4:0) [periplasm]
   Genes: WP_094090445.1

11. Calcium (Ca+2) transport via diffusion (extracellular to periplasm), EC 3.6.3.8
   Calcium [extracellular space] <-> Calcium [periplasm]
   Genes: WP_094090445.1

12. Cadmium (Cd+2) transport via diffusion (extracellular to periplasm)
   Cadmium [extracellular space] <-> Cadmium [periplasm]
   Genes: WP_094090445.1

13. Chloride (Cl-1) transport via diffusion (extracellular to periplasm)
   Chloride [extracellular space] <-> Chloride [periplasm]
   Genes: WP_094090445.1

14. CO2 transport via diffusion (extracellular to periplasm)
   CO2 [extracellular space] <-> CO2 [periplasm]
   Genes: WP_094090445.1

15. Cobalt (Co+2) transport via diffusion (extracellular to periplasm)
   Co2+ [extracellular space] <-> Co2+ [periplasm]
   Genes: WP_094090445.1

16. Copper (Cu+2) transport via diffusion (extracellular to periplasm)
   Cu2+ [extracellular space] <-> Cu2+ [periplasm]
   Genes: WP_094090445.1

17. Copper (Cu+1) transport via diffusion (extracellular to periplasm)
   Cu+ [extracellular space] <-> Cu+ [periplasm]
   Genes: WP_094090445.1

18. Decanoate transport via diffusion (extracellular to periplasm)
   Decanoate (n-C10:0) [extracellular space] <-> Decanoate (n-C10:0) [periplasm]

19. Ethanol transport via diffusion (extracellular to periplasm)
   Ethanol [extracellular space] <-> Ethanol [periplasm]
   Genes: WP_094090445.1

20. Iron (II) transport via diffusion (extracellular to periplasm)
   Fe2+ [extracellular space] <-> Fe2+ [periplasm]
   Genes: WP_094090445.1

21. Iron (III) transport via diffusion (extracellular to periplasm)
   Fe3+ [extracellular space] <-> Fe3+ [periplasm]
   Genes: WP_094090445.1

22. Formate transport via diffusion (extracellular to periplasm)
   Formate [extracellular space] <-> Formate [periplasm]
   Genes: WP_094090445.1

23. Glycero-3-phosphocholine transport via diffusion (extracellular to periplasm)
   Sn-Glycero-3-phosphocholine [extracellular space] <-> Sn-Glycero-3-phosphocholine [periplasm]

24. Glycero-3-phospho-1-inositol transport via diffusion (extracellular to periplasm)
   Sn-Glycero-3-phospho-1-inositol [extracellular space] <-> Sn-Glycero-3-phospho-1-inositol [periplasm]

25. Glycerophosphserine transport via diffusion (extracellular to periplasm)
   Glycerophosphoserine [extracellular space] <-> Glycerophosphoserine [periplasm]

26. D-galactose transport via diffusion (extracellular to periplasm)
   D-Galactose [extracellular space] <-> D-Galactose [periplasm]

27. D-galacturonate transport via diffusion (extracellular to periplasm)
   D-Galacturonate [extracellular space] <-> D-Galacturonate [periplasm]
   Genes: WP_094090445.1

28. D-gluconate transport via diffusion (extracellular to periplasm)
   D-Gluconate [extracellular space] <-> D-Gluconate [periplasm]

29. Glucose transport via diffusion (extracellular to periplasm)
   D-Glucose [extracellular space] <-> D-Glucose [periplasm]

30. D-glucuronate 1-phosphate transport via diffusion (extracellular to periplasm)
   D-Glucuronate 1-phosphate [extracellular space] <-> D-Glucuronate 1-phosphate [periplasm]

31. D-glucuronat transport via diffusion (extracellular to periplasm)
   D-Glucuronate [extracellular space] <-> D-Glucuronate [periplasm]
   Genes: WP_094090445.1

32. L-glutamine transport via diffusion (extracellular to periplasm)
   L-Glutamine [extracellular space] <-> L-Glutamine [periplasm]

33. Glycerol-2-phosphate transport via diffusion (extracellular to periplasm)
   Glycerol 2-phosphate [extracellular space] <-> Glycerol 2-phosphate [periplasm]

34. D-glycerate transport via diffusion (extracellular to periplasm)
   (R)-Glycerate [extracellular space] <-> (R)-Glycerate [periplasm]

35. Glycolate transport via diffusion (extracellular to periplasm)
   Glycolate [extracellular space] <-> Glycolate [periplasm]

36. Glycerol transport via diffusion (extracellular to periplasm)
   Glycerol [extracellular space] <-> Glycerol [periplasm]
   Genes: WP_094090445.1

37. H2O transport via diffusion (extracellular to periplasm)
   H2O [extracellular space] <-> H2O [periplasm]
   Genes: WP_094090223.1 or WP_094090445.1 (can also be spontaneous)

38. H2s transport via diffusion (extracellular to periplasm)
   Hydrogen sulfide [extracellular space] <-> Hydrogen sulfide [periplasm]

39. Hydrogen transport via diffusion (extracellular to periplasm)
   H2 [extracellular space] <-> H2 [periplasm]
   Genes: WP_094090445.1

40. Proton transport via diffusion (extracellular to periplasm)
   H+ [extracellular space] <-> H+ [periplasm]
   Genes: WP_094090445.1

41. Hexanoate transport via diffusion (extracellular to periplasm)
   Hexanoate (n-C6:0) [extracellular space] <-> Hexanoate (n-C6:0) [periplasm]

42. Hypoxanthine transport via diffusion (extracellular to periplasm)
   Hypoxanthine [extracellular space] <-> Hypoxanthine [periplasm]
   Genes: WP_094090445.1

43. L-isoleucine transport via diffusion (extracellular to periplasm)
   L-Isoleucine [extracellular space] <-> L-Isoleucine [periplasm]
   Genes: WP_094090445.1

44. Potassium transport via diffusion (extracellular to periplasm)
   Potassium [extracellular space] <-> Potassium [periplasm]
   Genes: WP_094090445.1

45. L-leucine transport via diffusion (extracellular to periplasm)
   L-Leucine [extracellular space] <-> L-Leucine [periplasm]
   Genes: WP_094090445.1

46. L-lysine transport via diffusion (extracellular to periplasm)
   L-Lysine [extracellular space] <-> L-Lysine [periplasm]
   Genes: WP_094090445.1

47. Methanol transport via diffusion (extracellular to periplasm)
   Methanol [extracellular space] <-> Methanol [periplasm]
   Genes: WP_094090445.1

48. Magnesium (Mg+2) transport via diffusion (extracellular to periplasm)
   Magnesium [extracellular space] <-> Magnesium [periplasm]
   Genes: WP_094090445.1

49. Sodium transport via diffusion (extracellular to periplasm)
   Sodium [extracellular space] <-> Sodium [periplasm]
   Genes: WP_094090445.1

50. Ammonia transport via diffusion (extracellular to periplasm)
   Ammonium [extracellular space] <-> Ammonium [periplasm]
   Genes: WP_094090445.1 (can also be spontaneous)

51. Nickel transport via diffusion (extracellular to periplasm)
   Nickel [extracellular space] <-> Nickel [periplasm]
   Genes: WP_094090445.1

52. Nitrite transport via diffusion (extracellular to periplasm)
   Nitrite [extracellular space] <-> Nitrite [periplasm]
   Genes: WP_094090445.1

53. Nitrate transport via diffusion (extracellular to periplasm)
   Nitrate [extracellular space] <-> Nitrate [periplasm]
   Genes: WP_094090445.1

54. Octanoate transport via diffusion (extracellular to periplasm)
   Octanoate (n-C8:0) [extracellular space] <-> Octanoate (n-C8:0) [periplasm]

55. Phenethylacetaldehyde transport via diffusion (extracellular to periplasm)
   Phenylacetaldehyde [extracellular space] <-> Phenylacetaldehyde [periplasm]

56. Phosphate transport via diffusion (extracellular to periplasm)
   Phosphate [extracellular space] <-> Phosphate [periplasm]
   Genes: WP_094090445.1

57. Propionate transport via diffusion
   Propionate (n-C3:0) [extracellular space] <-> Propionate (n-C3:0) [periplasm]
   Genes: WP_094090445.1

58. L-Prolinylglycine transport via diffusion (extracellular to periplasm)
   L-Prolinylglycine [extracellular space] <-> L-Prolinylglycine [periplasm]

59. Pyruvate transport via diffusion (extracellular to periplasm)
   Pyruvate [extracellular space] <-> Pyruvate [periplasm]
   Genes: WP_094090445.1

60. Sulfite transport via diffusion (extracellular to periplasm)
   Sulfite [extracellular space] <-> Sulfite [periplasm]
   Genes: WP_094090445.1

61. Sulfate transport via diffusion (extracellular to periplasm)
   Sulfate [extracellular space] <-> Sulfate [periplasm]
   Genes: WP_094090445.1

62. Spermidine transport via diffusion (extracellular to periplasm)
   Spermidine [extracellular space] <-> Spermidine [periplasm]

63. Thiosulfate transport via diffusion (extracellular to periplasm)
   Thiosulfate [extracellular space] <-> Thiosulfate [periplasm]
   Genes: WP_094090445.1

64. L-tyrosine transport via diffusion (extracellular to periplasm)
   L-Tyrosine [extracellular space] <-> L-Tyrosine [periplasm]

65. L-valine transport via diffusion (extracellular to periplasm)
   L-Valine [extracellular space] <-> L-Valine [periplasm]
   Genes: WP_094090445.1

66. Zinc (Zn+2) transport via diffusion (extracellular to periplasm)
   Zinc [extracellular space] <-> Zinc [periplasm]
   Genes: WP_094090445.1

Genes: WP_094090445.1, WP_094090223.1